RNA degradation - Streptomyces phaeolivaceus
KEGG pathway sphv03018
Organism: Streptomyces phaeolivaceus (Prokaryotes > Bacteria > Actinomycetota > Streptomyces)
Genes are placed on KEGG's reference pathway by orthology. The organism may not use every step.
Class: Genetic Information Processing > Folding, sorting and degradation

The correct processing, quality control and turnover of cellular RNA molecules are critical to many aspects in the expression of genetic information. In eukaryotes, two major pathways of mRNA decay exist and both pathways are initiated by poly(A) shortening of the mRNA. In the 5' to 3' pathway, this is followed by decapping which then permits the 5' to 3' exonucleolytic degradation of transcripts. In the 3' to 5' pathway, the exosome, a large multisubunit complex, plays a key role. The exosome exists in archaeal cells, too. In bacteria, endoribonuclease E, a key enzyme involved in RNA decay and processing, organizes a protein complex called degradosome. RNase E or R interacts with the phosphate-dependent exoribonuclease polynucleotide phosphorylase, DEAD-box helicases, and additional factors in the RNA-degrading complex.

Genes:
* F9278_14115: ribonuclease E/G [K08300; EC 3.1.26.12]
* F9278_18970: phosphopyruvate hydratase [K01689; EC 4.2.1.11]
* F9278_35970: polyribonucleotide nucleotidyltransferase [K00962; EC 2.7.7.8]
* recQ (F9278_30080): DNA helicase RecQ [K03654; EC 5.6.2.4]
* F9278_36735: RecQ family ATP-dependent DNA helicase [K03654; EC 5.6.2.4]
* F9278_02865: transcription termination factor Rho [K03628]
* F9278_33810: transcription termination factor Rho [K03628]
* F9278_36005: ribonuclease J [K12574; EC 3.1.-.-]
* dnaK (F9278_26360): molecular chaperone DnaK [K04043]
* F9278_38825: Hsp70 family protein [K04043]
* dnaK (F9278_39720): molecular chaperone DnaK [K04043]
* groL (F9278_21390): chaperonin GroEL [K04077; EC 5.6.1.7]
* groL (F9278_30985): chaperonin GroEL [K04077; EC 5.6.1.7]
* F9278_22095: RNA degradosome polyphosphate kinase [K00937; EC 2.7.4.1]
* ppk2 (F9278_44525): polyphosphate kinase 2 [K22468; EC 2.7.4.34]
* F9278_24440: CCA tRNA nucleotidyltransferase [K00974; EC 2.7.7.72, 3.1.3.-, 3.1.4.-]
